N-acetylneuraminate degradation in Pantoea coffeiphila

Class: Amino-sugar metabolism. Proteins placed by automatic annotation (unreviewed entries).

Sub-pathway: D-fructose 6-phosphate from N-acetylneuraminate
Step 5 of 5: glucosamine-6-phosphate deaminase (EC 3.5.99.6). Genes: nagB (CQW29_02185, A0A2S9II52)
  alpha-D-glucosamine 6-phosphate + H2O = beta-D-fructose 6-phosphate + NH4(+) [RHEA:12172]
